AMP biosynthesis via de novo pathway in Clostridium homopropionicum DSM 5847

Class: Purine metabolism. Proteins placed by automatic annotation (unreviewed entries).

Sub-pathway: AMP from IMP
Step 1 of 2: adenylosuccinate synthase (EC 6.3.4.4). Genes: purA (CLHOM_25780, A0A0L6Z7Y3)
  IMP + L-aspartate + GTP = N(6)-(1,2-dicarboxyethyl)-AMP + GDP + phosphate + 2 H(+) [RHEA:15753]
Step 2 of 2: adenylosuccinate lyase (EC 4.3.2.2). Genes: purB (CLHOM_04840, A0A0L6ZD38)
  N(6)-(1,2-dicarboxyethyl)-AMP = fumarate + AMP [RHEA:16853]
  (2S)-2-[5-amino-1-(5-phospho-beta-D-ribosyl)imidazole-4-carboxamido]succinate = 5-amino-1-(5-phospho-beta-D-ribosyl)imidazole-4-carboxamide + fumarate [RHEA:23920]
